Organism: Mucilaginibacter aquatilis. Proteins placed by automatic annotation (unreviewed entries).

Member: D-alanine--D-alanine ligase (EC 6.3.2.4). Genes: ddl (GO816_00875, A0A6I4I6A9)
  2 D-alanine + ATP = D-alanyl-D-alanine + ADP + phosphate + H(+) [RHEA:11224]
Member: UDP-N-acetylmuramate dehydrogenase (EC 1.3.1.98). Genes: murB (GO816_16015, A0A6I4IBP6), murB (GO816_16760, A0A6I4IGP8)
  UDP-N-acetyl-alpha-D-muramate + NADP(+) = UDP-N-acetyl-3-O-(1-carboxyvinyl)-alpha-D-glucosamine + NADPH + H(+) [RHEA:12248]
Member: glutamate racemase (EC 5.1.1.3). Genes: murI (GO816_01795, A0A6I4I468)
  L-glutamate = D-glutamate [RHEA:12813]
Member: UDP-N-acetylmuramoyl-L-alanine--D-glutamate ligase (EC 6.3.2.9). Genes: murD (GO816_03180, A0A6I4I4W6)
  UDP-N-acetyl-alpha-D-muramoyl-L-alanine + D-glutamate + ATP = UDP-N-acetyl-alpha-D-muramoyl-L-alanyl-D-glutamate + ADP + phosphate + H(+) [RHEA:16429]
Member: UDP-N-acetylglucosamine 1-carboxyvinyltransferase (EC 2.5.1.7). Genes: murA (GO816_11070, A0A6I4IDK3)
  phosphoenolpyruvate + UDP-N-acetyl-alpha-D-glucosamine = UDP-N-acetyl-3-O-(1-carboxyvinyl)-alpha-D-glucosamine + phosphate [RHEA:18681]
Member: UDP-N-acetylmuramate--L-alanine ligase (EC 6.3.2.8). Genes: murC (GO816_03165, A0A6I4I5J6)
  UDP-N-acetyl-alpha-D-muramate + L-alanine + ATP = UDP-N-acetyl-alpha-D-muramoyl-L-alanine + ADP + phosphate + H(+) [RHEA:23372]
Member: UDP-N-acetylmuramoyl-L-alanyl-D-glutamate--2,6-diaminopimelate ligase (EC 6.3.2.13). Genes: murE (GO816_03190, A0A6I4I4R8)
  UDP-N-acetyl-alpha-D-muramoyl-L-alanyl-D-glutamate + meso-2,6-diaminopimelate + ATP = UDP-N-acetyl-alpha-D-muramoyl-L-alanyl-gamma-D-glutamyl-meso-2,6-diaminopimelate + ADP + phosphate + H(+) [RHEA:23676]
Member: peptidoglycan glycosyltransferase (EC 2.4.99.28). Genes: mtgA (GO816_17070, A0A6I4IGW8)
  [GlcNAc-(1->4)-Mur2Ac(oyl-L-Ala-gamma-D-Glu-L-Lys-D-Ala-D-Ala)](n)-di-trans,octa-cis-undecaprenyl diphosphate + beta-D-GlcNAc-(1->4)-Mur2Ac(oyl-L-Ala-gamma-D-Glu-L-Lys-D-Ala-D-Ala)-di-trans,octa-cis-undecaprenyl diphosphate = [GlcNAc-(1->4)-Mur2Ac(oyl-L-Ala-gamma-D-Glu-L-Lys-D-Ala-D-Ala)](n+1)-di-trans,octa-cis-undecaprenyl diphosphate + di-trans,octa-cis-undecaprenyl diphosphate + H(+) [RHEA:23708]
Member: UDP-N-acetylmuramoyl-tripeptide--D-alanyl-D-alanine ligase (EC 6.3.2.10). Genes: murF (GO816_03570, A0A6I4I9Q2)
  D-alanyl-D-alanine + UDP-N-acetyl-alpha-D-muramoyl-L-alanyl-gamma-D-glutamyl-meso-2,6-diaminopimelate + ATP = UDP-N-acetyl-alpha-D-muramoyl-L-alanyl-gamma-D-glutamyl-meso-2,6-diaminopimeloyl-D-alanyl-D-alanine + ADP + phosphate + H(+) [RHEA:28374]
Member: phospho-N-acetylmuramoyl-pentapeptide-transferase (EC 2.7.8.13). Genes: mraY (GO816_03185, A0A6I4I4V8)
  UDP-N-acetyl-alpha-D-muramoyl-L-alanyl-gamma-D-glutamyl-meso-2,6-diaminopimeloyl-D-alanyl-D-alanine + di-trans,octa-cis-undecaprenyl phosphate = di-trans,octa-cis-undecaprenyl diphospho-N-acetyl-alpha-D-muramoyl-L-alanyl-D-glutamyl-meso-2,6-diaminopimeloyl-D-alanyl-D-alanine + UMP [RHEA:28386]
Member: undecaprenyldiphospho-muramoylpentapeptide beta-N-acetylglucosaminyltransferase (EC 2.4.1.227). Genes: murG (GO816_03170, A0A6I4I7T3)
  di-trans,octa-cis-undecaprenyl diphospho-N-acetyl-alpha-D-muramoyl-L-alanyl-D-glutamyl-meso-2,6-diaminopimeloyl-D-alanyl-D-alanine + UDP-N-acetyl-alpha-D-glucosamine = di-trans,octa-cis-undecaprenyl diphospho-[N-acetyl-alpha-D-glucosaminyl-(1->4)]-N-acetyl-alpha-D-muramoyl-L-alanyl-D-glutamyl-meso-2,6-diaminopimeloyl-D-alanyl-D-alanine + UDP + H(+) [RHEA:31227]
Other members. Genes: GO816_11090 (A0A6I4I8W4)

Pathway: peptidoglycan biosynthesis (cell wall biogenesis) in Mucilaginibacter aquatilis.
